EMBL GEMs Zymobacter palmae DSM 10491: Folate biosynthesis
Organism: Zymobacter palmae DSM 10491
3 reactions and 3 genes.
The model file names no subsystems; reactions are grouped by the subsystem or pathway that their identifiers have in BiGG, VMH, KEGG or MetaCyc, so a group may be only a fragment of its pathway.

reaction | equation | compartment | EC | gene rule | PMID
DHNPA_1: Dihydroneopterin aldolase | Dihydroneopterin → Glycolaldehyde + 2 Amino 4 hydroxy 6 hydroxymethyl 7 8 dihydropteridine | cytosol | - | WP_038278462.1 | -
DHPS: Dihydropteroate synthase | 4-Aminobenzoate + 2 Amino 4 hydroxy 6 hydroxymethyl 7 8 dihydropteridine → Dihydropteroate + H2O | cytosol | - | WP_038278458.1 | -
PABB | Chorismate + Ammonium → 4-amino-4-deoxychorismate + H2O | cytosol | 2.6.1.85 | WP_051524130.1 | -

Genes: WP_038278462.1, WP_038278458.1, WP_051524130.1